Purine nucleoside salvage in Bradymonas sediminis

Class: Purine metabolism. Proteins placed by automatic annotation (unreviewed entries).

Other members. Genes: DN745_16345 (A0A2Z4FPI7)
